Heparin biosynthesis in Nipponia nippon

Class: Glycan metabolism. Proteins placed by automatic annotation (unreviewed entries).

Member: heparosan-N-sulfate-glucuronate 5-epimerase (EC 5.1.3.17). Genes: Y956_09646 (A0A091VIH9)
  [heparosan-N-sulfate](n) = [heparan-N-sulfate](n) [RHEA:20197]
Member: [heparan sulfate]-glucosamine N-sulfotransferase (EC 2.8.2.8). Genes: Y956_02351 (A0A091V5G6)
  alpha-D-glucosaminyl-[heparan sulfate](n) + 3'-phosphoadenylyl sulfate = N-sulfo-alpha-D-glucosaminyl-[heparan sulfate](n) + adenosine 3',5'-bisphosphate + 2 H(+) [RHEA:21980]
Other members. Genes: Y956_09065 (A0A091UJZ8), Y956_09577 (A0A091VRD2), Y956_09578 (A0A091WV25)
